# Valine, leucine and isoleucine degradation - Alcanivorax sp. ALC70
KEGG pathway alca00280
Organism: Alcanivorax sp. ALC70 (Prokaryotes > Bacteria > other Gammaproteobacteria > Alcanivorax)
Projected from a reference pathway through KEGG orthologs, so not all of it need apply to this organism.
Class: Metabolism > Amino acid metabolism

Leucine degradation, leucine => acetoacetate + acetyl-CoA (module M00036, partly present):
1. L-Leucine <=> 4-Methyl-2-oxopentanoate. L-Leucine + 2-Oxoglutarate <=> 4-Methyl-2-oxopentanoate + L-Glutamate (R01090, EC 2.6.1.42). Catalysed by branched-chain amino acid aminotransferase: ilvE_1 (ASALC70_02803).
2. 4-Methyl-2-oxopentanoate + Enzyme N6-(lipoyl)lysine => [Dihydrolipoyllysine-residue (2-methylpropanoyl)transferase] S-(3-methylbutanoyl)dihydrolipoyllysine. Reaction R07601 then R07602. No gene is listed for this step.
3. [Dihydrolipoyllysine-residue (2-methylpropanoyl)transferase] S-(3-methylbutanoyl)dihydrolipoyllysine => 3-Methylbutanoyl-CoA + Enzyme N6-(dihydrolipoyl)lysine. Reaction R04097. No gene is listed for this step.
4. Enzyme N6-(dihydrolipoyl)lysine => Enzyme N6-(lipoyl)lysine. Enzyme N6-(dihydrolipoyl)lysine + NAD+ <=> Enzyme N6-(lipoyl)lysine + NADH + H+ (R07618, EC 1.8.1.4). Catalysed by dihydrolipoyl dehydrogenase: lpd_2 (ASALC70_04281).
5. From the product of step 3: 3-Methylbutanoyl-CoA => 3-Methylcrotonyl-CoA. 3-Methylbutanoyl-CoA + FAD <=> 3-Methylcrotonyl-CoA + FADH2 (R04095, EC 1.3.8.4, 1.3.8.7). Catalysed by acyl-CoA dehydrogenase: bcd (ASALC70_03721), acrC_2 (ASALC70_03930), bbsG_2 (ASALC70_03970), mmgC_8 (ASALC70_04118), bbsG_1 (ASALC70_01912); isovaleryl-CoA dehydrogenase: mmgC_9 (ASALC70_04376).
6. 3-Methylcrotonyl-CoA => 3-Methylglutaconyl-CoA. ATP + 3-Methylcrotonyl-CoA + HCO3- <=> ADP + Orthophosphate + 3-Methylglutaconyl-CoA (R04138, EC 6.4.1.4). Catalysed by 3-methylcrotonyl-CoA carboxylase alpha subunit: accA1_4 (ASALC70_04373); 3-methylcrotonyl-CoA carboxylase beta subunit: ASALC70_04375.
7. 3-Methylglutaconyl-CoA <=> (S)-3-Hydroxy-3-methylglutaryl-CoA. (S)-3-Hydroxy-3-methylglutaryl-CoA <=> 3-Methylglutaconyl-CoA + H2O (R02085, EC 4.2.1.18). Catalysed by methylglutaconyl-CoA hydratase: paaF_2 (ASALC70_04374).
8. (S)-3-Hydroxy-3-methylglutaryl-CoA => Acetoacetate. (S)-3-Hydroxy-3-methylglutaryl-CoA <=> Acetyl-CoA + Acetoacetate (R01360, EC 4.1.3.4). Catalysed by hydroxymethylglutaryl-CoA lyase: liuE (ASALC70_02193), yngG (ASALC70_02282).

Further reactions:
  (S)-2-Methylbutanoyl-CoA => 2-Methylbut-2-enoyl-CoA. (S)-2-Methylbutanoyl-CoA + Acceptor <=> 2-Methylbut-2-enoyl-CoA + Reduced acceptor (R03172, EC 1.3.8.7). Catalysed by acyl-CoA dehydrogenase: bcd, acrC_2, bbsG_2, mmgC_8, bbsG_1.
  2-Methylbut-2-enoyl-CoA => (2S,3S)-3-Hydroxy-2-methylbutanoyl-CoA. (2S,3S)-3-Hydroxy-2-methylbutanoyl-CoA <=> 2-Methylbut-2-enoyl-CoA + H2O (R04204, EC 4.2.1.17). Catalysed by 3-hydroxyacyl-CoA dehydrogenase / enoyl-CoA hydratase / 3-hydroxybutyryl-CoA epimerase: fadJ (ASALC70_00435); 3-hydroxyacyl-CoA dehydrogenase / enoyl-CoA hydratase / 3-hydroxybutyryl-CoA epimerase / enoyl-CoA isomerase: fadB_2 (ASALC70_03795).
  (2S,3S)-3-Hydroxy-2-methylbutanoyl-CoA <=> 2-Methylacetoacetyl-CoA. (2S,3S)-3-Hydroxy-2-methylbutanoyl-CoA + NAD+ <=> 2-Methylacetoacetyl-CoA + NADH + H+ (R04203, EC 1.1.1.35). Catalysed by 3-hydroxyacyl-CoA dehydrogenase / enoyl-CoA hydratase / 3-hydroxybutyryl-CoA epimerase: fadJ; 3-hydroxyacyl-CoA dehydrogenase / enoyl-CoA hydratase / 3-hydroxybutyryl-CoA epimerase / enoyl-CoA isomerase: fadB_2.
  2-Methylacetoacetyl-CoA => Propanoyl-CoA + Acetyl-CoA. Propanoyl-CoA + Acetyl-CoA <=> CoA + 2-Methylacetoacetyl-CoA (R00927, EC 2.3.1.16). Catalysed by acetyl-CoA acyltransferase: fadA_3 (ASALC70_03793), fadA_4 (ASALC70_03922), fadA_2 (ASALC70_02905).
  Acetyl-CoA <=> Acetoacetyl-CoA. 2 Acetyl-CoA <=> CoA + Acetoacetyl-CoA (R00238, EC 2.3.1.16, 2.3.1.9). Catalysed by acetyl-CoA C-acetyltransferase: fadI_1 (ASALC70_03710), fadA_4, fadA_1 (ASALC70_00436), thlA_1 (ASALC70_00689), thlA_2 (ASALC70_01011), ASALC70_01320, ASALC70_01887, fadA_2; acetyl-CoA acyltransferase: fadA_3, fadA_4, fadA_2.
  2-Methylpropanoyl-CoA => 2-Methylprop-2-enoyl-CoA. 2-Methylpropanoyl-CoA + Acceptor <=> 2-Methylprop-2-enoyl-CoA + Reduced acceptor (R02661, EC 1.3.8.7). Catalysed by acyl-CoA dehydrogenase: bcd, acrC_2, bbsG_2, mmgC_8, bbsG_1.
  2-Methylprop-2-enoyl-CoA => (S)-3-Hydroxyisobutyryl-CoA. 2-Methylprop-2-enoyl-CoA + H2O <=> (S)-3-Hydroxyisobutyryl-CoA (R04224, EC 4.2.1.17). Catalysed by 3-hydroxyacyl-CoA dehydrogenase / enoyl-CoA hydratase / 3-hydroxybutyryl-CoA epimerase: fadJ; 3-hydroxyacyl-CoA dehydrogenase / enoyl-CoA hydratase / 3-hydroxybutyryl-CoA epimerase / enoyl-CoA isomerase: fadB_2.
  (S)-3-Hydroxyisobutyrate <=> (S)-Methylmalonate semialdehyde. (S)-3-Hydroxyisobutyrate + NAD+ <=> (S)-Methylmalonate semialdehyde + NADH + H+ (R05066, EC 1.1.1.31). Catalysed by 3-hydroxyisobutyrate dehydrogenase: mmsB (ASALC70_02516).
  3-Methylcrotonyl-CoA <=> 3-Hydroxyisovaleryl-CoA. 3-Hydroxyisovaleryl-CoA <=> 3-Methylcrotonyl-CoA + H2O (R04137, EC 4.2.1.17). Catalysed by 3-hydroxyacyl-CoA dehydrogenase / enoyl-CoA hydratase / 3-hydroxybutyryl-CoA epimerase: fadJ; 3-hydroxyacyl-CoA dehydrogenase / enoyl-CoA hydratase / 3-hydroxybutyryl-CoA epimerase / enoyl-CoA isomerase: fadB_2.
  Acetoacetate => Acetoacetyl-CoA. ATP + Acetoacetate + CoA <=> AMP + Diphosphate + Acetoacetyl-CoA (R01357, EC 6.2.1.16). Catalysed by acetoacetyl-CoA synthetase: acs_2 (ASALC70_04372), acsA_6 (ASALC70_04452), acsA_3 (ASALC70_01892).
  L-Valine <=> 3-Methyl-2-oxobutanoic acid. L-Valine + 2-Oxoglutarate <=> 3-Methyl-2-oxobutanoic acid + L-Glutamate (R01214, EC 2.6.1.42). Catalysed by branched-chain amino acid aminotransferase: ilvE_1.
  2-Methyl-3-oxopropanoate => Propanoyl-CoA. 2-Methyl-3-oxopropanoate + CoA + NAD+ <=> Propanoyl-CoA + CO2 + NADH + H+ (R00922, EC 1.2.1.27). Catalysed by malonate-semialdehyde dehydrogenase (acetylating) / methylmalonate-semialdehyde dehydrogenase: mmsA_1 (ASALC70_02518).
  L-Isoleucine <=> (S)-3-Methyl-2-oxopentanoic acid. L-Isoleucine + 2-Oxoglutarate <=> (S)-3-Methyl-2-oxopentanoic acid + L-Glutamate (R02199, EC 2.6.1.42). Catalysed by branched-chain amino acid aminotransferase: ilvE_1.
